Organism: Aspergillus candidus. Proteins placed by automatic annotation (unreviewed entries).

Member: pyridoxal 5'-phosphate synthase (glutamine hydrolyzing) (EC 4.3.3.6). Genes: BDW47DRAFT_99481 (A0A2I2FM11)
  aldehydo-D-ribose 5-phosphate + D-glyceraldehyde 3-phosphate + L-glutamine = pyridoxal 5'-phosphate + L-glutamate + phosphate + 3 H2O + H(+) [RHEA:31507]

Pathway: pyridoxal 5'-phosphate biosynthesis (cofactor biosynthesis) in Aspergillus candidus.
